Pathway: Vitamin B6 metabolism - Streptomyces malaysiensis HNM0141
KEGG pathway ssoi00750
Organism: Streptomyces malaysiensis HNM0141 (Prokaryotes > Bacteria > Actinomycetota > Streptomyces)
The steps and any description are KEGG's general ones. This genome's genes are matched to them by orthology.
Class: Metabolism > Metabolism of cofactors and vitamins

Reactions
* 2-Oxo-3-hydroxy-4-phosphobutanoate <=> O-Phospho-4-hydroxy-L-threonine. O-Phospho-4-hydroxy-L-threonine + 2-Oxoglutarate <=> 2-Oxo-3-hydroxy-4-phosphobutanoate + L-Glutamate (R05085, EC 2.6.1.52). Catalysed by phosphoserine aminotransferase: serC (I1A49_20870).
* Pyridoxine phosphate => Pyridoxal phosphate. Pyridoxine phosphate + Oxygen <=> Hydrogen peroxide + Pyridoxal phosphate (R00278, EC 1.4.3.5). Catalysed by pyridoxamine 5'-phosphate oxidase: pdxH (I1A49_20795), I1A49_26850.
* D-Ribose 5-phosphate + D-Glyceraldehyde 3-phosphate + L-Glutamine => Pyridoxal phosphate. D-Ribose 5-phosphate + D-Glyceraldehyde 3-phosphate + L-Glutamine <=> Pyridoxal phosphate + L-Glutamate + 3 H2O + Orthophosphate (R10089, EC 4.3.3.6). Catalysed by pyridoxal 5'-phosphate synthase pdxS subunit: pdxS (I1A49_36275); pyridoxal 5'-phosphate synthase pdxT subunit: pdxT (I1A49_36280).
* O-Phospho-4-hydroxy-L-threonine => 4-Hydroxy-L-threonine. O-Phospho-4-hydroxy-L-threonine + H2O <=> 4-Hydroxy-L-threonine + Orthophosphate (R05086, EC 4.2.3.1). Catalysed by threonine synthase: I1A49_00970, I1A49_13920, I1A49_21100, I1A49_30170.
* Pyridoxine <=> Pyridoxal. Pyridoxine + NADP+ <=> Pyridoxal + NADPH + H+ (R01708, EC 1.1.1.65). Catalysed by pyridoxine 4-dehydrogenase: I1A49_25185, I1A49_26605, I1A49_37930, I1A49_42765.
* Pyridoxine <=> Pyridoxal. Pyridoxine + Oxygen <=> Pyridoxal + Hydrogen peroxide (R01711, EC 1.4.3.5). Catalysed by pyridoxamine 5'-phosphate oxidase: pdxH, I1A49_26850.
* Pyridoxamine phosphate => Pyridoxal phosphate. Pyridoxamine phosphate + H2O + Oxygen <=> Pyridoxal phosphate + Ammonia + Hydrogen peroxide (R00277, EC 1.4.3.5). Catalysed by pyridoxamine 5'-phosphate oxidase: pdxH, I1A49_26850.
* Pyridoxamine <=> Pyridoxal. Pyridoxamine + H2O + Oxygen <=> Pyridoxal + Ammonia + Hydrogen peroxide (R01710, EC 1.4.3.5). Catalysed by pyridoxamine 5'-phosphate oxidase: pdxH, I1A49_26850.

Compounds on the reference map, across all species
Pyridoxal phosphate; L-Glutamine; D-Ribose 5-phosphate; D-Glyceraldehyde 3-phosphate; Succinate semialdehyde; Pyridoxal; Glycolaldehyde; D-Erythrose 4-phosphate; Pyridoxine; Pyridoxamine; Pyridoxine phosphate; Pyridoxamine phosphate; 4-Pyridoxate; 4-Pyridoxolactone; 2-(Acetamidomethylene)succinate; 3-Hydroxy-2-methylpyridine-5-carboxylate; 4-Phospho-D-erythronate; 2-(Hydroxymethyl)-4-oxobutanoate; 3-Hydroxy-2-methylpyridine-4,5-dicarboxylate; 2-(Hydroxymethyl)-3-(acetamidomethylene)succinate; 3-Hydroxy-4-hydroxymethyl-2-methylpyridine-5-carboxylate; 2-Methyl-3-hydroxy-5-formylpyridine-4-carboxylate; Isopyridoxal; 5-Pyridoxolactone; 2-Oxo-3-hydroxy-4-phosphobutanoate; O-Phospho-4-hydroxy-L-threonine; 4-Hydroxy-L-threonine; 2-Amino-3-oxo-4-phosphonooxybutyrate; 3-Amino-2-oxopropyl phosphate

Modules complete in this genome
* Pyridoxal phosphate biosynthesis, R5P + glyceraldehyde-3P + glutamine => pyridoxal-P (M00916)

Related pathways
* Glycolysis / Gluconeogenesis; Pentose phosphate pathway; Glyoxylate and dicarboxylate metabolism; Butanoate metabolism; Thiamine metabolism
